Thiamine metabolism in Mogibacterium pumilum
Subsystem of 86332.3 (emmamglass/ProbioticsAndWomensHealth), a genome-scale metabolic model of Mogibacterium pumilum. It holds 10 reactions and 10 genes.
The model file names no subsystems; reactions are grouped by the subsystem or pathway that their identifiers have in BiGG, VMH, KEGG or MetaCyc, so a group may be only a fragment of its pathway.
The model names genes by KEGG entries, such as mdv:C5Q96_02625. These are probably homologs, not this organism's own genes.

1. 1-Deoxy-D-Xylulose-5-Phosphate Synthase, EC 2.2.1.7
   Pyruvate + H+ + Glyceraldehyde3-phosphate → 1-deoxy-D-xylulose5-phosphate + CO2  (cytosol)
   Genes: mdv:C5Q96_02625

2. 2-(2-carboxy-4-methylthiazol-5-yl)ethyl phosphate isomerase, EC 5.3.99.10
   (2R,5Z)-4-methyl-5-[2-(phosphonatooxy)ethylidene]-2,5-dihydro-1,3-thiazole-2-carboxylate → 2-(2-Carboxy-4-methylthiazol-5-yl)ethyl phosphate  (cytosol)
   Genes: mdv:C5Q96_03425

3. Hydroxymethylpyrimidine Kinase (Phosphorylating), EC 2.7.1.49
   Toxopyrimidine + ATP ⇌ ADP + H+ + 4-Amino-5-phosphomethyl-2-methylpyrimidine  (cytosol)
   Genes: mdv:C5Q96_00440

4. Hydroxymethylpyrimidine Phosphokinase, EC 2.7.4.7
   4-Amino-5-phosphomethyl-2-methylpyrimidine + ATP ⇌ ADP + 4-Amino-2-methyl-5-diphosphomethylpyrimidine  (cytosol)
   Genes: mdv:C5Q96_00440

5. Tmp-Ppase, EC 2.5.1.3
   4-Methyl-5--2-phosphoethyl-thiazole + 4-Amino-2-methyl-5-diphosphomethylpyrimidine + H+ ⇌ Thiamine phosphate + PPi  (cytosol)
   Genes: pbk:Back11_63430 or mdv:C5Q96_00435

6. Rxnqt-4191.D, EC 3.1.3.-, 3.1.3.100, 3.1.3.2
   H2O + Thiamine phosphate → Thiamin + Phosphate + H+  (cytosol)
   Genes: mdv:C5Q96_02875 or psuu:Psuf_007680

7. Thiamine Pyrophosphokinase, EC 2.7.6.2
   ATP + Thiamin ⇌ AMP + TPP + H+  (cytosol)
   Genes: mdv:C5Q96_01925

8. Thiamin Diphosphate Phosphohydrolase, EC 3.6.1.15
   TPP + H2O ⇌ Phosphate + H+ + Thiamine phosphate  (cytosol)
   Genes: mdv:C5Q96_02875 or psuu:Psuf_007680

9. ATP:thiamin-phosphate phosphotransferase, EC 2.7.4.16
   ATP + Thiamine phosphate → ADP + TPP  (cytosol)
   Genes: geo:Geob_0905

10. ATP:thiamine phosphotransferase, EC 2.7.1.89
   ADP + Thiamine phosphate → ATP + Thiamin  (cytosol)
   Genes: sdf:ACG33_02440

Genes: pbk:Back11_63430, mdv:C5Q96_00435, mdv:C5Q96_02875, psuu:Psuf_007680, mdv:C5Q96_02625, mdv:C5Q96_03425, geo:Geob_0905, mdv:C5Q96_01925, mdv:C5Q96_00440, sdf:ACG33_02440